One subsystem of EMBL GEMs Nocardia cyriacigeorgica GUH 2, a genome-scale metabolic model of Nocardia cyriacigeorgica GUH 2: 16 reactions and 13 genes.
The model file names no subsystems; reactions are grouped by the subsystem or pathway that their identifiers have in BiGG, VMH, KEGG or MetaCyc, so a group may be only a fragment of its pathway.

1. Homoserine O trans acetylase, EC 2.3.1.31
   Acetyl-CoA + L-Homoserine <=> CoA + O Acetyl L homoserine  (cytosol)
   Genes: WP_014349257.1

2. O acetylhomoserine  thiol  lyase, EC 2.5.1.49
   Hydrogen sulfide + O Acetyl L homoserine => Acetate + H+ + L-Homocysteine  (cytosol)

3. Adenosylhomocysteinase, EC 3.3.1.1
   S-Adenosyl-L-homocysteine + H2O <=> Adenosine + L-Homocysteine  (cytosol)
   Genes: WP_048833597.1

4. Cystathionine beta synthase, EC 4.2.1.22
   L-Homocysteine + L-Serine => L-Cystathionine + H2O  (cytosol)
   Genes: WP_014352830.1 or WP_014352864.1

5. Cystathionine b-lyase, EC 4.4.1.8
   L-Cystathionine + H2O => L-Homocysteine + Ammonium + Pyruvate  (cytosol)
   Genes: WP_014349258.1

6. Homocysteine S-methyltransferase, EC 2.1.1.10
   S-Adenosyl-L-methionine + L-Homocysteine => S-Adenosyl-L-homocysteine + H+ + L-Methionine  (cytosol)
   Genes: C5B73_RS11475 [WP_014353170_1]

7. Cytosine 5 methyltransferase, EC 2.1.1.37
   S-Adenosyl-L-methionine + Cytosine <=> S-Adenosyl-L-homocysteine + H+ + 5-Methylcytosine  (cytosol)
   Genes: WP_014348505.1

8. Methionine adenosyltransferase, EC 2.5.1.6
   ATP + H2O + L-Methionine => S-Adenosyl-L-methionine + Phosphate + Diphosphate  (cytosol)
   Genes: metK [WP_014351721_1]

9. Methionine oxidation (spontaneous)
   Hydrogen peroxide + L-Methionine => H2O + L-Methionine Sulfoxide  (cytosol)
   Genes: none (spontaneous)

10. L-methionine-S-oxide reductase, EC 1.8.4.14
   L-Methionine Sulfoxide + Reduced thioredoxin => H2O + L-Methionine + Oxidized thioredoxin  (cytosol)
   Genes: WP_014350728.1

11. Methionine oxidation 2 (spontaneous)
   Hydrogen peroxide + L-Methionine => H2O + L-methionine-R-sulfoxide  (cytosol)
   Genes: none (spontaneous)

12. L-methionine-R-sulfoxide reductase, EC 1.8.4.14
   L-methionine-R-sulfoxide + Reduced thioredoxin => H2O + L-Methionine + Oxidized thioredoxin  (cytosol)
   Genes: WP_014351847.1

13. Methionine synthase, EC 2.1.1.13
   5-Methyltetrahydrofolate + L-Homocysteine => H+ + L-Methionine + 5,6,7,8-Tetrahydrofolate  (cytosol)
   Genes: WP_014351589.1

14. Homoserine O-succinyltransferase, EC 2.3.1.46
   L-Homoserine + Succinyl-CoA => CoA + O-Succinyl-L-homoserine  (cytosol)

15. O-succinylhomoserine lyase (L-cysteine), EC 2.5.1.48
   L-Cysteine + O-Succinyl-L-homoserine => L-Cystathionine + H+ + Succinate  (cytosol)
   Genes: WP_014352814.1 and WP_014353392.1

16. O succinylhomoserine lyase  elimination   reversible, EC 4.2.99.9
   H2O + O-Succinyl-L-homoserine => 2-Oxobutanoate + H+ + Ammonium + Succinate  (cytosol)
   Genes: WP_014352814.1 and WP_014353392.1

Genes: WP_048833597.1, WP_014349258.1, WP_014352830.1, WP_014352864.1, WP_014348505.1, C5B73_RS11475, WP_014349257.1, metK, WP_014351589.1, WP_014350728.1, WP_014351847.1, WP_014352814.1, WP_014353392.1

Subsystem: Methionine Metabolism